# Regulation of actin cytoskeleton - Pseudoliparis swirei (Mariana hadal snailfish)
KEGG pathway pswi04810
Organism: Pseudoliparis swirei (Mariana hadal snailfish) (Eukaryotes > Animals > Fishes > other Teleostei)
Genes are placed on KEGG's reference pathway by orthology. The organism may not use every step.
Class: Cellular Processes > Cell motility

[Interactions and regulation (reference wiring, genes placed by orthology)]
1-Acyl-sn-glycerol 3-phosphate activates lpar1 group (lpar1, lpar2a, lpar2b, lpar4, lpar5b, 130200055 [LPAR4]).
lpar1 group activates gna12a/gna13b/130203241 [GNA13].
gna12a/gna13b/130203241 [GNA13] activates arhgef1/arhgef12a.
arhgef1/arhgef12a activates rhoab group (rhoab, rhoca, 130199147 [RHOA], 130199381 [RHOA], 130199386 [RHOA], 130208155 [RHOA]).
rhoab group activates rock2a/130202379 [ROCK2] and diaph2/130209311 [DIAPH1].
rhoab group inhibits rac1b group (rac1b, rac2, rac3b, 130203598 [RAC1]).
rac1b group activates iqgap1/iqgap2/130213174 [IQGAP2_3], baiap2a and pak1 group (pak1, pak2b, pak4, pak5, 130201051 [PAK2], 130191945 [PAK3], 130202027 [PAK6]).
rac1b group inhibits the complex of 130201365 [ABI2]/130204287 [ABI2] + nckap1l + cyfip1/cyfip2.
pak1 group phosphorylates arhgef6/arhgef7a/130204447 [ARHGEF7] and limk1a/limk2/130191851 [LIMK1].
pak1 group inhibits mylk5 group (mylk5, mylk4b, mylk4a, 130203416 [MYLK]) by phosphorylation.
arhgef6/arhgef7a/130204447 [ARHGEF7] activates git1 and rac1b group.
arhgef6/arhgef7a/130204447 [ARHGEF7] inhibits arhgef1/arhgef12a.
git1 inhibits 130196656 [PXN]/130208326 [PXN].
mylk5 group phosphorylates myl2b group (myl2b, myl7, myl9b, myl12.2, myl12.1, mylpfa, mylpfb).
limk1a/limk2/130191851 [LIMK1] inhibits cfl2/cfl1l/cfl1 by phosphorylation.
The complex of 130201365 [ABI2]/130204287 [ABI2] + nckap1l + cyfip1/cyfip2 inhibits wasf1.
wasf1 activates actr2a group (actr2a, arpc1a, arpc1b, arpc2, arpc3, arpc4, zgc:101810, 130201520 [ACTR3], 130204554 [ACTR3], zgc:86896, 130208391 [ARPC4], 130194409 [ARPC5]).
baiap2a activates wasf2.
wasf2 activates actr2a group.
rock2a/130202379 [ROCK2] activates myl2b group.
rock2a/130202379 [ROCK2] phosphorylates slc9a1a/130196188 [SLC9A1], pip5k1ca group (pip5k1ca, pip5k1bb, pip5k1ba, pip4k2ca, pip4k2aa, pikfyve, 130193040 [PIP5K], 130198327 [PIP5K], 130212698 [PIP5K], 130189907 [PIP4K2], 130208470 [PIP4K2]) and limk1a/limk2/130191851 [LIMK1].
rock2a/130202379 [ROCK2] inhibits ppp1caa group (ppp1caa, ppp1cc, ppp1r12a, ppp1r12c, zmp:0000001167, 130201761 [PPP1C], 130202775 [PPP1C], 130204081 [PPP1C], 130211486 [PPP1C]) by phosphorylation.
pip5k1ca group is linked to 130203653 [VCL]/130207611 [VCL] and actn1/actn4 via 1-Phosphatidyl-D-myo-inositol 4,5-bisphosphate/1-Phosphatidyl-1D-myo-inositol 3,4-bisphosphate.
slc9a1a/130196188 [SLC9A1] activates ezra group (ezra, ezrb, msna, 130204421 [RDX], 130210170 [MSN]).
ppp1caa group inhibits myl2b group by dephosphorylation.
diaph2/130209311 [DIAPH1] activates 130193439 [PFN]/130198022 [PFN].
cxcl12b/cxcl12a activates cxcr4b/130198029 [CXCR4].
cxcr4b/130198029 [CXCR4] activates gna12a/gna13b/130203241 [GNA13].
f2 activates f2r/130205260 [F2R].
f2r/130205260 [F2R] activates gna12a/gna13b/130203241 [GNA13].
egf group (egf, fgf1a, fgf2, fgf8b, fgf3, fgf4, fgf7, fgf22, fgf5, fgf17, fgf6b, fgf9, fgf8a, fgf24, fgf18a, fgf20b, fgf16, fgf19, fgf21, fgf23, pdgfab, pdgfba, pdgfc, pdgfd, 130190369 [FGF], 130195834 [FGF], 130196840 [FGF], 130195833 [FGF23]) activates fgfr1a group (fgfr1a, fgfr1b, fgfr2, fgfr3, fgfr4, pdgfra, pdgfrb, 130206605 [EGFR], si:ch211-167j9.5).
fgfr1a group activates sos2.
sos2 activates kras group (kras, rras, rras2, mrasa, 130195891 [HRAS], zgc:55558).
kras group activates araf group (araf, braf, raf1a, mos), pik3cd group (pik3cd, pik3cb, pik3r3b, pik3r2, pik3r1, 130193754 [PIK3CA_B_D], 130198080 [PIK3CA_B_D], 130212043 [PIK3CA_B_D], 130194122 [PIK3R1_2_3], 130196195 [PIK3R1_2_3], 130197660 [PIK3R1_2_3]) and arhgef6.
araf group phosphorylates map2k1/map2k2a.
map2k1/map2k2a phosphorylates mapk3/mapk1.
mapk3/mapk1 inhibits rock2a/130202379 [ROCK2] by phosphorylation.
arhgef6 activates rac1b group.
fn1b/130202043 [FN1] activates itga1 group (itga1, itga2.2, itga3b, itga4, itga5, itga6b, itga6a, itga7, itga8, itga9, itga10, itga11a, itga11b, itgav, zmp:0000001082, itgb1a, itgb2, itgb3a, itgb4, itgb5, itgb6, itgb8, 130207934 [ITGA5], 130209818 [ITGA6], 130203795 [ITGAM], 130203935 [ITGB3]).
itga1 group activates src/130208564 [SRC] and the complex of crkl/crk/130191725 [CRK] + bcar1 + ptk2aa/130188028 [PTK2].
src/130208564 [SRC] phosphorylates arhgap35b/arhgap35a.
arhgap35b/arhgap35a inhibits rhoab group.
The complex of crkl/crk/130191725 [CRK] + bcar1 + ptk2aa/130188028 [PTK2] activates dock1.
dock1 activates rac1b group.
Acetylcholine activates bdkrb2 group (bdkrb2, chrm3b, chrm2a, chrm3a, chrm4b, chrm5a, chrm5b, 130202036 [BDKRB2], 130195472 [CHRM2]).
bdkrb2 group activates 130188995 [GNG12]/130193556 [GNG12].
130188995 [GNG12]/130193556 [GNG12] activates fgd1/130199524 [FGD3] and pak1 group.
fgd1/130199524 [FGD3] activates cdc42l/130199341 [CDC42]/130208099 [CDC42].
cdc42l/130199341 [CDC42]/130208099 [CDC42] activates pak1 group, iqgap1/iqgap2/130213174 [IQGAP2_3], 130192398 [DIAPH3] and wasla/waslb.
130192398 [DIAPH3] activates baiap2a.
baiap2a activates enah.
wasla/waslb activates actr2a group.
kng1 activates bdkrb2 group.
c5 group (c5, c6.2, c7a, c7b, c8a, c8b, c8g, c9) activates akt3b group (akt3b, akt1, akt3a, akt2, 130210815 [AKT]).
akt3b group activates rgcc by phosphorylation.
rgcc activates rhoab group.
vav2 group (vav2, vav3a, tiam1b, 130190604 [VAV], 130198187 [VAV], 130191723 [TIAM1]) is linked to pik3cd group via Phosphatidylinositol-3,4,5-trisphosphate.
vav2 group activates rac1b group.
apc2/apc activates spata13/arhgef4.
spata13/arhgef4 activates rac1b group.
actb2/actb1/130197323 [ACTB_G1] binds actr2a group.
fam49al group (fam49al, cyria, cyribb, 130190931 [CYRI]) inhibits rac1b group.
actb2/actb1/130197323 [ACTB_G1] binds cfl2/cfl1l/cfl1, 130193439 [PFN]/130198022 [PFN] and tmsb2/130204382 [TMSB4].
ssh2b group (ssh2b, ssh1a, ssh1b, ssh2a, si:ch211-203d1.3) dephosphorylates cfl2/cfl1l/cfl1.
130188120 [MYH9s] group (130188120 [MYH9s], 130188894 [MYH9s], 130189504 [MYH9s], 130189518 [MYH9s], 130189643 [MYH9s]) binds actb2/actb1/130197323 [ACTB_G1] and myl2b group.
130203653 [VCL]/130207611 [VCL] is linked to pip5k1ca group via 1-Phosphatidyl-D-myo-inositol 4,5-bisphosphate/1-Phosphatidyl-1D-myo-inositol 3,4-bisphosphate.
pip5k1ca group inhibits scinla/gsna.

[Genes]
130188028: focal adhesion kinase 1-like isoform X1 [K05725; EC 2.7.10.2]
zgc:86896 (130188054): actin-related protein 2/3 complex subunit 1A-A isoform X1 [K05757]
130188120: myosin-9-like isoform X1 [K10352]
mylk5 (130188238): myosin light chain kinase, smooth muscle [K00907; EC 2.7.11.18]
rac1b (130188305): ras-related C3 botulinum toxin substrate 1b [K04392]
mylpfa (130188310): myosin regulatory light chain 2, skeletal muscle [K12758]
gna13b (130188346): guanine nucleotide-binding protein subunit alpha-13b [K04639]
lpar2a (130188840): lysophosphatidic acid receptor 2a [K04291]
ppp1caa (130188869): protein phosphatase 1, catalytic subunit, alpha isozyme a [K06269; EC 3.1.3.16]
130188894: myosin-10-like [K10352]
pdgfab (130188983): platelet-derived growth factor alpha polypeptide b [K04359]
130188995: guanine nucleotide-binding protein G(I)/G(S)/G(O) subunit gamma-7-like [K04347]
itgb3a (130189015): integrin beta-3a [K06493]
rras (130189027): ras-related protein R-Ras [K07830]
zgc:55558 (130189051): GTPase KRas [K07827]
actb2 (130189340): actin, cytoplasmic 2 [K05692]
baiap2a (130189345): brain-specific angiogenesis inhibitor 1-associated protein 2a isoform X1 [K05627]
mapk3 (130189362): mitogen-activated protein kinase 3 [K04371; EC 2.7.11.24]
130189504: myosin-9-like [K10352]
130189518: myosin-10 isoform X1 [K10352]
gna12a (130189521): guanine nucleotide-binding protein subunit alpha-12a isoform X1 [K04346]
akt3b (130189546): RAC-gamma serine/threonine-protein kinase [K04456; EC 2.7.11.1]
actr2a (130189556): actin-related protein 2-A [K17260]
130189643: myosin-11-like isoform X1 [K10352]
pdgfba (130189721): platelet-derived growth factor subunit B [K17386]
130189907: phosphatidylinositol 5-phosphate 4-kinase type-2 beta-like isoform X1 [K00920; EC 2.7.1.149]
rac2 (130189990): ras-related C3 botulinum toxin substrate 2 isoform X1 [K07860]
zmp:0000001082 (130190349): integrin alpha-D [K05718]
ppp1r12c (130190351): protein phosphatase 1 regulatory subunit 12C [K17457]
130190369: fibroblast growth factor 20-like [K04358]
lpar2b (130190433): lysophosphatidic acid receptor 2b [K04291]
fgfr4 (130190456): fibroblast growth factor receptor 4 [K05095; EC 2.7.10.1]
arpc1a (130190571): actin-related protein 2/3 complex subunit 1A [K05757]
arpc1b (130190579): actin-related protein 2/3 complex subunit 1B [K05757]
130190604: guanine nucleotide exchange factor VAV [K05730]
fgf8b (130190623): fibroblast growth factor 8b [K04358]
cxcl12b (130190669): chemokine (C-X-C motif) ligand 12b (stromal cell-derived factor 1) [K10031]
actb1 (130190730): actin, cytoplasmic 1 isoform X1 [K05692]
130190931: CYFIP-related Rac1 interactor [K27976]
msna (130191558): moesin a isoform X1 [K05763]
130191723: T-lymphoma invasion and metastasis-inducing protein 1 [K05731]
130191725: C-crk adapter molecule crk [K04438]
130191851: LIM domain kinase 1-like isoform X1 [K05743; EC 2.7.11.1]
ssh2b (130191937): protein phosphatase Slingshot homolog 2b [K05766; EC 3.1.3.16, 3.1.3.48]
130191945: serine/threonine-protein kinase PAK 3 isoform X1 [K05733; EC 2.7.11.1]
fn1b (130192235): fibronectin 1b isoform X1 [K05717]
fgf3 (130192282): fibroblast growth factor 3 [K04358]
fgf4 (130192284): LOW QUALITY PROTEIN: fibroblast growth factor 4 [K04358]
fgf19 (130192285): fibroblast growth factor 19 [K22603]
130192398: protein diaphanous homolog 3-like [K05745]
itga11a (130192562): integrin alpha-11a [K06587]
itgb8 (130192855): integrin beta-8 [K06591]
fgf7 (130192868): fibroblast growth factor 7 [K04358]
rras2 (130192980): ras-related protein R-Ras2 [K07830]
itgb6 (130192985): LOW QUALITY PROTEIN: integrin beta-6 [K06589]
iqgap1 (130192989): ras GTPase-activating-like protein IQGAP1 isoform X1 [K16848]
130193040: phosphatidylinositol 4-phosphate 5-kinase type-1 alpha-like isoform X1 [K00889; EC 2.7.1.68]
130193439: profilin-2-like isoform X1 [K05759]
pip5k1ca (130193444): phosphatidylinositol 4-phosphate 5-kinase type-1 gamma isoform X1 [K00889; EC 2.7.1.68]
cyfip1 (130193492): cytoplasmic FMR1-interacting protein 1 homolog [K05749]
130193556: guanine nucleotide-binding protein G(I)/G(S)/G(O) subunit gamma-12-like [K04347]
scinla (130193731): scinderin like a [K05768]
130193754: phosphatidylinositol 4,5-bisphosphate 3-kinase catalytic subunit alpha isoform-like [K00922; EC 2.7.1.153]
kng1 (130193755): kininogen-1 [K03898]
mylk4b (130193792): myosin light chain kinase 2, skeletal/cardiac muscle isoform X1 [K00907; EC 2.7.11.18]
pik3r3b (130193807): phosphoinositide-3-kinase, regulatory subunit 3b (gamma) isoform X1 [K02649]
apc2 (130193827): adenomatous polyposis coli protein 2 [K02085]
pdgfra (130193912): platelet-derived growth factor receptor alpha [K04363; EC 2.7.10.1]
130194122: phosphatidylinositol 3-kinase regulatory subunit beta-like [K02649]
fgf22 (130194171): fibroblast growth factor 22 [K04358]
map2k2a (130194253): dual specificity mitogen-activated protein kinase kinase 2a [K04369; EC 2.7.12.2]
130194409: actin-related protein 2\/3 complex subunit 5-like [K05754]
pak2b (130194462): serine/threonine-protein kinase PAK 2b [K04410; EC 2.7.11.1]
bcar1 (130194904): breast cancer anti-estrogen resistance protein 1 isoform X1 [K05726]
chrm4b (130194937): muscarinic acetylcholine receptor M2 [K04132]
map2k1 (130194985): dual specificity mitogen-activated protein kinase kinase 1 [K04368; EC 2.7.12.2]
zmp:0000001167 (130195100): protein phosphatase 1 regulatory subunit 12A isoform X1 [K17457]
fam49al (130195143): CYFIP-related Rac1 interactor A isoform X1 [K27976]
kras (130195239): GTPase KRas isoform X1 [K07827]
itga11b (130195294): integrin alpha-11 [K06587]
ptk2aa (130195436): protein tyrosine kinase 2aa isoform X1 [K05725; EC 2.7.10.2]
130195472: muscarinic acetylcholine receptor M2-like [K04130]
wasla (130195765): WASP like actin nucleation promoting factor a isoform X1 [K23612]
130195833: uncharacterized protein LOC130195833 [K22428]
130195834: fibroblast growth factor 4B-like [K04358]
130195891: GTPase HRas [K02833]
fgf5 (130196071): fibroblast growth factor 5 [K04358]
ppp1cc (130196122): serine/threonine-protein phosphatase PP1-gamma catalytic subunit A [K06269; EC 3.1.3.16]
myl2b (130196123): myosin, light chain 2b, regulatory, cardiac, slow isoform X1 [K10351]
iqgap2 (130196180): LOW QUALITY PROTEIN: ras GTPase-activating-like protein IQGAP2 [K05767]
f2r (130196181): proteinase-activated receptor 1 [K03914]
130196188: Na(+)/H(+) exchanger beta-like [K05742]
130196195: phosphatidylinositol 3-kinase regulatory subunit alpha-like [K02649]
fgf17 (130196340): fibroblast growth factor 17 [K04358]
fgfr1a (130196352): fibroblast growth factor receptor 1-A isoform X1 [K04362; EC 2.7.10.1]
myl7 (130196379): myosin regulatory light chain 2, atrial isoform [K12754]
limk2 (130196452): LIM domain kinase 2 isoform X1 [K05744; EC 2.7.11.1]
mapk1 (130196458): mitogen-activated protein kinase 1 [K04371; EC 2.7.11.24]
araf (130196479): serine/threonine-protein kinase A-Raf [K08845; EC 2.7.11.1]
130196656: paxillin [K05760]
c5 (130196755): complement C5 [K03994]
130196840: fibroblast growth factor 10-like [K04358]
wasf2 (130196854): wiskott-Aldrich syndrome protein family member 2 [K05748]
c7a (130197247): complement component C7 isoform X1 [K03996]
itga2.2 (130197274): integrin alpha-2 isoform X1 [K06481]
130197323: actin, cytoplasmic 2-like [K05692]
ssh1a (130197368): LOW QUALITY PROTEIN: protein phosphatase Slingshot homolog 1 [K05766; EC 3.1.3.16, 3.1.3.48]
pip5k1bb (130197449): phosphatidylinositol 4-phosphate 5-kinase type-1 beta isoform X1 [K00889; EC 2.7.1.68]
130197660: phosphatidylinositol 3-kinase regulatory subunit gamma-like [K02649]
pik3r2 (130197673): phosphatidylinositol 3-kinase regulatory subunit beta [K02649]
itga6b (130197849): integrin alpha-6b isoform X1 [K06485]
130198022: profilin-2-like [K05759]
130198029: C-X-C chemokine receptor type 4-like [K04189]
130198080: phosphatidylinositol 4,5-bisphosphate 3-kinase catalytic subunit alpha isoform [K00922; EC 2.7.1.153]
130198187: guanine nucleotide exchange factor VAV [K05730]
c8a (130198192): complement component C8 alpha chain [K03997]
c8b (130198193): complement component C8 beta chain isoform X1 [K03998]
130198327: phosphatidylinositol 4-phosphate 5-kinase type-1 gamma-like isoform X1 [K00889; EC 2.7.1.68]
mylk4a (130198625): myosin light chain kinase 2, skeletal/cardiac muscle isoform X1 [K00907; EC 2.7.11.18]
myl12.2 (130198641): myosin, light chain 12, genome duplicate 2 [K12757]
fgd1 (130198924): FYVE, RhoGEF and PH domain-containing protein 1 [K05720]
itga5 (130198925): integrin alpha-5 [K06484]
raf1a (130199044): raf-1 proto-oncogene, serine/threonine kinase a isoform X1 [K04366; EC 2.7.11.1]
130199147: rho-related GTP-binding protein RhoA-C-like [K04513]
rhoab (130199269): rho-related GTP-binding protein RhoA-B [K04513]
130199341: cell division control protein 42 homolog isoform X1 [K04393]
130199381: rho-related GTP-binding protein RhoA-C-like [K04513]
130199386: rho-related GTP-binding protein RhoA-D [K04513]
130199524: FYVE, RhoGEF and PH domain containing 3 [K05722]
src (130199605): proto-oncogene tyrosine-protein kinase Src isoform X1 [K05704; EC 2.7.10.2]
pip4k2ca (130199817): phosphatidylinositol 5-phosphate 4-kinase type-2 gamma [K00920; EC 2.7.1.149]
pik3cd (130199948): phosphatidylinositol 4,5-bisphosphate 3-kinase catalytic subunit delta isoform isoform X1 [K00922; EC 2.7.1.153]
130200055: P2Y purinoceptor 1 [K04275]
itgb2 (130200244): integrin beta-2 [K06464]
chrm2a (130200275): muscarinic acetylcholine receptor M2a isoform X1 [K04130]
waslb (130200306): WASP like actin nucleation promoting factor b isoform X1 [K23612]
braf (130200455): serine/threonine-protein kinase B-raf isoform X1 [K04365; EC 2.7.11.1]
itga4 (130200559): integrin alpha-4 isoform X1 [K06483]
fgf23 (130200640): fibroblast growth factor 23 [K22428]
fgf6b (130200643): fibroblast growth factor 6b isoform X1 [K04358]
ppp1r12a (130200763): protein phosphatase 1 regulatory subunit 12A isoform X1 [K06270]
sos2 (130200969): son of sevenless homolog 2 isoform X1 [K03099]
130201051: serine/threonine-protein kinase PAK 2-like [K04410; EC 2.7.11.1]
fgfr3 (130201204): fibroblast growth factor receptor 3 isoform X1 [K05094; EC 2.7.10.1]
ezra (130201220): ezrin a [K08007]
actn1 (130201236): alpha-actinin-1 isoform X1 [K05699]
akt1 (130201245): RAC-alpha serine/threonine-protein kinase isoform X1 [K04456; EC 2.7.11.1]
130201365: abl interactor 2 [K05751]
chrm5a (130201418): muscarinic acetylcholine receptor M5a isoform X1 [K04133]
mrasa (130201440): ras-related protein M-Ras [K07831]
cfl2 (130201485): cofilin-2 [K05765]
130201520: actin-related protein 3-like [K18584]
fgf9 (130201526): fibroblast growth factor 4A [K04358]
bdkrb2 (130201581): B2 bradykinin receptor [K03916]
130201761: serine/threonine-protein phosphatase PP1-beta catalytic subunit-like [K06269; EC 3.1.3.16]
rock2a (130201873): rho-associated protein kinase 2 isoform X1 [K17388; EC 2.7.11.39]
130202027: serine/threonine-protein kinase PAK 6 [K05735; EC 2.7.11.1]
130202036: B1 bradykinin receptor-like [K03916]
130202043: fibronectin-like isoform X1 [K05717]
ezrb (130202275): ezrin b [K08007]
wasf1 (130202329): actin-binding protein WASF1 isoform X1 [K05753]
enah (130202367): LOW QUALITY PROTEIN: protein enabled homolog [K05746]
130202379: rho-associated protein kinase 2-like isoform X1 [K17388; EC 2.7.11.39]
pak5 (130202602): serine/threonine-protein kinase PAK 5 [K05736; EC 2.7.11.1]
cyria (130202718): CYFIP-related Rac1 interactor A isoform X1 [K27976]
chrm5b (130202766): muscarinic acetylcholine receptor M5b [K04133]
130202775: serine/threonine-protein phosphatase PP1-beta catalytic subunit-like [K06269; EC 3.1.3.16]
pikfyve (130202918): 1-phosphatidylinositol 3-phosphate 5-kinase [K00921; EC 2.7.1.150]
itgav (130203063): integrin alpha-V [K06487]
dock1 (130203154): dedicator of cytokinesis protein 1 [K13708]
130203241: guanine nucleotide-binding protein subunit alpha-13-like [K04639]
fgf21 (130203271): fibroblast growth factor 21 [K22429]
rac3b (130203394): ras-related C3 botulinum toxin substrate 3b [K07861]
130203416: myosin light chain kinase, smooth muscle-like isoform X1 [K00907; EC 2.7.11.18]
130203598: ras-related C3 botulinum toxin substrate 1-like [K04392]
130203653: vinculin [K05700]
itgb4 (130203721): integrin beta-4 isoform X1 [K06525]
130203795: integrin alpha-X-like isoform X1 [K06461]
130203935: integrin beta-3-like [K06493]
itgb5 (130203941): integrin beta-5 [K06588]
itga3b (130203967): integrin alpha-3b [K06482]
chrm3b (130203969): muscarinic acetylcholine receptor M3 [K04129]
130204081: serine/threonine-protein phosphatase alpha-2 isoform-like [K06269; EC 3.1.3.16]
mylpfb (130204088): myosin regulatory light chain 2, skeletal muscle [K12758]
rgcc (130204127): regulator of cell cycle RGCC [K26108]
arhgef7a (130204158): rho guanine nucleotide exchange factor 7a isoform X1 [K13710]
130204287: abl interactor 2 [K05751]
130204382: thymosin beta-12-like [K05764]
130204421: radixin isoform X1 [K05762]
130204447: rho guanine nucleotide exchange factor 7-like isoform X1 [K13710]
f2 (130204479): prothrombin [K01313; EC 3.4.21.5]
130204554: actin-related protein 3 [K18584]
arpc2 (130204648): actin-related protein 2/3 complex subunit 2 [K05758]
cxcr4b (130204735): C-X-C chemokine receptor type 4b [K04189]
vav2 (130204846): guanine nucleotide exchange factor VAV2 isoform X1 [K05730]
arpc3 (130205032): actin-related protein 2/3 complex subunit 3 [K05756]
itga1 (130205086): integrin alpha-1 [K06480]
c6.2 (130205115): complement component C6 isoform X1 [K03995]
c7b (130205116): complement component 7b [K03996]
pik3r1 (130205168): phosphatidylinositol 3-kinase regulatory subunit alpha isoform X1 [K02649]
130205260: proteinase-activated receptor 1-like [K03914]
gsna (130205277): gelsolin a [K05768]
c9 (130205392): complement component C9 [K04000]
crkl (130205446): crk-like protein [K04438]
lpar1 (130205471): lysophosphatidic acid receptor 1 [K04289]
apc (130205525): adenomatous polyposis coli protein [K02085]
fgfr1b (130205528): fibroblast growth factor receptor 1b isoform X1 [K04362; EC 2.7.10.1]
pip5k1ba (130205706): phosphatidylinositol-4-phosphate 5-kinase, type I, beta a isoform X1 [K00889; EC 2.7.1.68]
ssh1b (130205781): protein phosphatase Slingshot homolog 1 isoform X1 [K05766; EC 3.1.3.16, 3.1.3.48]
myl12.1 (130205921): myosin, light chain 12, genome duplicate 1 [K12757]
pip4k2aa (130206018): phosphatidylinositol 5-phosphate 4-kinase type-2 alpha isoform X1 [K00920; EC 2.7.1.149]
vav3a (130206052): guanine nucleotide exchange factor VAV [K05730]
spata13 (130206091): spermatogenesis-associated protein 13 isoform X1 [K05769]
cyribb (130206130): CYFIP-related Rac1 interactor B [K27976]
itgb1a (130206209): integrin beta-1a isoform X1 [K05719]
c8g (130206236): complement component C8 gamma chain [K03999]
mos (130206247): proto-oncogene serine/threonine-protein kinase mos [K04367; EC 2.7.11.1]
itga6a (130206261): integrin alpha-6 isoform X1 [K06485]
arhgef4 (130206266): uncharacterized protein arhgef4 isoform X1 [K05769]
130206605: melanoma receptor tyrosine-protein kinase-like [K04361; EC 2.7.10.1]
akt3a (130206752): RAC-gamma serine/threonine-protein kinase isoform X1 [K04456; EC 2.7.11.1]
chrm3a (130206809): muscarinic acetylcholine receptor M3 [K04131]
itga9 (130206935): integrin alpha-9 [K06585]
cfl1l (130207169): non-muscle cofilin 1-like [K05765]
fgf8a (130207229): fibroblast growth factor 8 isoform X1 [K04358]
130207611: vinculin-like isoform X1 [K05700]
cxcl12a (130207621): chemokine (C-X-C motif) ligand 12a (stromal cell-derived factor 1) [K10031]
fgfr2 (130207637): fibroblast growth factor receptor 2 isoform X1 [K05093; EC 2.7.10.1]
rhoca (130207902): ras homolog family member Ca [K04513]
130207934: integrin alpha-5-like [K06484]
nckap1l (130207979): nck-associated protein 1-like [K05750]
130208099: cell division control protein 42 homolog isoform X1 [K04393]
130208155: rho-related GTP-binding protein RhoA-B [K04513]
myl9b (130208232): myosin regulatory light polypeptide 9b [K12755]
130208326: paxillin [K05760]
arpc4 (130208377): actin-related protein 2/3 complex subunit 4 [K05755]
itga7 (130208386): LOW QUALITY PROTEIN: integrin alpha-7 [K06583]
130208391: actin-related protein 2\/3 complex subunit 4-like [K05755]
130208470: phosphatidylinositol 5-phosphate 4-kinase type-2 gamma-like isoform X1 [K00920; EC 2.7.1.149]
130208564: proto-oncogene tyrosine-protein kinase Src-like isoform X1 [K05704; EC 2.7.10.2]
130209311: protein diaphanous homolog 1 [K05740]
si:ch211-203d1.3 (130209338): protein phosphatase Slingshot homolog 3 [K05766; EC 3.1.3.16, 3.1.3.48]
fgf24 (130209438): fibroblast growth factor 24 [K04358]
arhgef6 (130209541): rho guanine nucleotide exchange factor 6 isoform X1 [K05729]
fgf18a (130209563): fibroblast growth factor 18a [K04358]
cfl1 (130209636): cofilin-1 [K05765]
arhgap35b (130209694): rho GTPase-activating protein 35 [K05732]
fgf20b (130209742): fibroblast growth factor 20b [K04358]
pdgfc (130209766): platelet-derived growth factor C isoform X1 [K05450]
egf (130209810): pro-epidermal growth factor isoform X1 [K04357]
130209818: integrin alpha-6-like isoform X1 [K06485]
cyfip2 (130209835): cytoplasmic FMR1-interacting protein 2 isoform X1 [K05749]
fgf16 (130209861): fibroblast growth factor 16 [K04358]
pdgfrb (130209934): platelet-derived growth factor receptor beta [K05089; EC 2.7.10.1]
fgf2 (130209937): fibroblast growth factor 2 [K18497]
lpar4 (130210042): lysophosphatidic acid receptor 4 [K04275]
tmsb2 (130210111): thymosin beta [K05764]
130210170: moesin-like isoform X1 [K05763]
fgf1a (130210207): putative fibroblast growth factor 1 [K18496]
diaph2 (130210227): protein diaphanous homolog 2 isoform X1 [K05741]
pak4 (130210275): serine/threonine-protein kinase PAK 4 [K05734; EC 2.7.11.1]
arhgap35a (130210282): rho GTPase-activating protein 35 [K05732]
actn4 (130210317): alpha-actinin-4 isoform X1 [K05699]
tiam1b (130210358): rho guanine nucleotide exchange factor TIAM1 isoform X1 [K05731]
si:ch211-167j9.5 (130210386): tyrosine kinase receptor Cad96Ca isoform X1 [K05093; EC 2.7.10.1]
git1 (130210420): ARF GTPase-activating protein GIT1 isoform X1 [K05737]
pik3cb (130210442): phosphatidylinositol 4,5-bisphosphate 3-kinase catalytic subunit beta isoform isoform X1 [K00922; EC 2.7.1.153]
crk (130210443): adapter molecule crk [K04438]
akt2 (130210496): RAC-beta serine/threonine-protein kinase [K04456; EC 2.7.11.1]
ssh2a (130210529): LOW QUALITY PROTEIN: protein phosphatase Slingshot homolog 2 [K05766; EC 3.1.3.16, 3.1.3.48]
limk1a (130210533): LIM domain kinase 1a isoform X1 [K05743; EC 2.7.11.1]
lpar5b (130210707): lysophosphatidic acid receptor 5b [K04275]
130210815: RAC-beta serine/threonine-protein kinase-like [K04456; EC 2.7.11.1]
arhgef12a (130210993): rho guanine nucleotide exchange factor 12 isoform X1 [K07532]
pak1 (130211057): serine/threonine-protein kinase PAK 1 [K04409; EC 2.7.11.1]
pdgfd (130211342): platelet-derived growth factor D [K05450]
130211486: serine/threonine-protein phosphatase PP1-beta catalytic subunit [K06269; EC 3.1.3.16]
zgc:101810 (130211686): actin-related protein 2 [K17260]
130212043: phosphatidylinositol 4,5-bisphosphate 3-kinase catalytic subunit alpha isoform-like isoform X1 [K00922; EC 2.7.1.153]
slc9a1a (130212556): sodium/hydrogen exchanger 1 isoform X1 [K05742]
arhgef1 (130212649): rho guanine nucleotide exchange factor 1b isoform X1 [K12330]
130212698: phosphatidylinositol 4-phosphate 5-kinase type-1 alpha-like [K00889; EC 2.7.1.68]
itga10 (130213058): integrin alpha-10 [K06586]
itga8 (130213117): integrin alpha-8 isoform X1 [K06584]
130213174: LOW QUALITY PROTEIN: ras GTPase-activating-like protein IQGAP3 [K05767]
cdc42l (130213488): cell division cycle 42, like [K04393]

[Compounds on the reference map, across all species]
1-Acyl-sn-glycerol 3-phosphate; Acetylcholine; 1-Phosphatidyl-D-myo-inositol 4,5-bisphosphate; Phosphatidylinositol-3,4,5-trisphosphate; 1-Phosphatidyl-1D-myo-inositol 3,4-bisphosphate

[Related pathways]
MAPK signaling pathway; Focal adhesion; Adherens junction
